Organism: Rattus norvegicus (translated from human by orthology)
Evidence: text mining, prediction, high-throughput screens or automatic expansion of pathway diagrams; not curated as such by hand

Text-mined or predicted regulation:
1. Phosphorylation at Ser253 by Csnk2a2 [KEA; PMID 17570479]

Target: Rnf113a2
Identifier: Q67ER1